Gluconeogenesis

Organism: Plasmodium falciparum
Source: Reactome R-PFA-70263; GO: gluconeogenesis (GO:0006094)

Inferred computationally, by protein orthology, from the curated human pathway; names of forms and residue numbers follow that pathway's proteins.

Parent pathway: Glucose metabolism

References, PMID: 31335066

Steps, following the curated links (steps without a link are placed after those that make their inputs):

(1) Enolase dimers (ENO1,2,3) convert PEP to 2PG
Reaction: PEP + H2O -> 2PG
Takes place in: cytosol
Enzyme or catalyst: enolase dimer, phosphopyruvate hydratase activity (active unit: ENO monomers) (EC 4.2.1.11)
Where:
  PEP = phosphonatoenolpyruvate
  2PG = 2-phosphonato-D-glycerate(3-)
  enolase dimer = any of enolase 1 dimer, (alpha), enolase 2 dimer, (gamma, neuronal), enolase 4 dimer
  enolase 1 dimer, (alpha) = complex of 2 ENO1, Mg2+
  enolase 2 dimer, (gamma, neuronal) = complex of 2 ENO2, Mg2+
  enolase 4 dimer = complex of 2 ENO4, Mg2+
References, PMID: 3529090, 11506403, 23446454, 3208766
Next: step 2

(2) PGAM dimers isomerise 2PG to 3PG
Reaction: 2PG -> 3PG
Takes place in: cytosol
Enzyme or catalyst: PGAM dimers, phosphoglycerate mutase activity (active unit: PGAM monomers) (EC 5.4.2.11, 5.4.2.12)
Where:
  3PG = 3-phosphonato-D-glycerate(3-)
  PGAM dimers = any of phosphoglycerate mutase 1 dimer, phosphoglycerate mutase 2 dimer
  phosphoglycerate mutase 1 dimer = complex of 2 Q8IIG6(2-254)
  phosphoglycerate mutase 2 dimer = complex of 2 Q8IIG6(1-253)
References, PMID: 15710582, 4827367, 8447317
Next: step 3

(3) PGK complexes (PGK1,2) phosphorylate 3PG to form 1,3BPG
Reaction: ATP + 3PG -> 1,3BPG + ADP
Takes place in: cytosol
Enzyme or catalyst: PGK complexes, phosphoglycerate kinase activity (active unit: PGK monomers) (EC 2.7.2.3)
Where:
  1,3BPG = 3-phosphonato-D-glyceroyl phosphate(4-)
  PGK complexes = any of PGK1 complex, PGK2 complex
  PGK1 complex = complex of PGK1, Mg2+
  PGK2 complex = complex of PGK2, Mg2+
References, PMID: 7391027, 5009693, 6771269, 1278465
Next: step 4
Leads on, in another pathway, to: BPGM dimer isomerises 1,3BPG to 2,3BPG (in Glycolysis)

(4) GAPDH tetramers reduce 1,3BPG to GA3P
Reaction: H+ + NADH + 1,3BPG -> GA3P + NAD + Pi
Takes place in: cytosol
Enzyme or catalyst: GAPDH tetramers, glyceraldehyde-3-phosphate dehydrogenase (NAD+) (phosphorylating) activity (active unit: GAPDH monomers) (EC 1.2.1.12)
Where:
  GA3P = D-glyceraldehyde 3-phosphate(2-)
  GAPDH tetramers = any of glyceraldehyde-3-phosphate dehydrogenase tetramer, glyceraldehyde-3-phosphate dehydrogenase, testis-specific, tetramer
  glyceraldehyde-3-phosphate dehydrogenase tetramer = complex of 4 GAPDH (PF3D7_1462800)
  glyceraldehyde-3-phosphate dehydrogenase, testis-specific, tetramer = complex of 4 GAPDHS (PF3D7_1462800)
References, PMID: 183598, 7144574, 10714828, 3170585
Next: step 6, step 5

(5) TPI1 dimer isomerizes GA3P to DHAP
Reaction: GA3P -> DHAP
Takes place in: cytosol
Enzyme or catalyst: TPI1 dimer, triose-phosphate isomerase activity (active unit: TPI1) (EC 5.3.1.1)
Where:
  DHAP = glycerone phosphate(2-)
  TPI1 dimer = complex of 2 TPI1
References, PMID: 6434534, 8571957
Next: step 6

(6) Aldolase tetramers convert GA3P and DHAP to F1,6PP
Reaction: GA3P + DHAP -> F1,6PP
Takes place in: cytosol
Enzyme or catalyst: aldolase tetramer, fructose-bisphosphate aldolase activity (active unit: aldolase monomer) (EC 4.1.2.13)
Where:
  F1,6PP = beta-D-fructofuranose 1,6-bisphosphate(4-)
  aldolase tetramer = any of ALDOB tetramer, fructose-bisphosphate aldolase C, class I holoenzyme
  ALDOB tetramer = complex of 4 ALDOB (FBPA)
  fructose-bisphosphate aldolase C, class I holoenzyme = complex of 4 ALDOC (FBPA)(1-364)
References, PMID: 3355497, 7717389

(7) GPI dimer isomerizes Fru(6)P to G6P
Reaction: Fru(6)P -> G6P
Takes place in: cytosol
Enzyme or catalyst: GPI dimer, glucose-6-phosphate isomerase activity (active unit: Q8ILA4) (EC 5.3.1.9)
Where:
  Fru(6)P = beta-D-fructofuranose 6-phosphate(2-)
  G6P = alpha-D-glucose 6-phosphate(2-)
  GPI dimer = complex of 2 Q8ILA4
References, PMID: 7989588, 13538944
Leads on, in another pathway, to: PGM2L1:Mg2+ phosphorylates G6P to G1,6BP (in Glycolysis); G6PD multimers dehydrogenate G6P (in Pentose phosphate pathway)

Participating genes (7): ENO, FBPA, PF3D7_1462800, PGK, Q8IIG6, Q8ILA4, TPI